N(7)-methylguanine-tRNA biosynthesis in Corynebacterium urogenitale

Class: tRNA modification. Proteins placed by automatic annotation (unreviewed entries).

Member: tRNA (guanine(46)-N(7))-methyltransferase (EC 2.1.1.33). Genes: trmB (CUROG_01080, A0A5J6Z7M1)
  guanosine(46) in tRNA + S-adenosyl-L-methionine = N(7)-methylguanosine(46) in tRNA + S-adenosyl-L-homocysteine [RHEA:42708]
